Organism: Desulfallas thermosapovorans DSM 6562. Proteins placed by automatic annotation (unreviewed entries).

Sub-pathway: chorismate from D-erythrose 4-phosphate and phosphoenolpyruvate
Step 2 of 7: 3-dehydroquinate synthase (EC 4.2.3.4). Genes: aroB (LX24_01794, A0A5S4ZQK9)
  7-phospho-2-dehydro-3-deoxy-D-arabino-heptonate = 3-dehydroquinate + phosphate [RHEA:21968]
Step 3 of 7: 3-dehydroquinate dehydratase (EC 4.2.1.10). Genes: aroQ (LX24_01608, A0A5S4ZS59)
  3-dehydroquinate = 3-dehydroshikimate + H2O [RHEA:21096]
Step 4 of 7: shikimate dehydrogenase (NADP(+)) (EC 1.1.1.25). Genes: aroE (LX24_01797, A0A5S4ZR15)
  shikimate + NADP(+) = 3-dehydroshikimate + NADPH + H(+) [RHEA:17737]
Step 5 of 7: shikimate kinase (EC 2.7.1.71). Genes: aroK (LX24_01795, A0A5S4ZQI6)
  shikimate + ATP = 3-phosphoshikimate + ADP + H(+) [RHEA:13121]
Step 6 of 7: 3-phosphoshikimate 1-carboxyvinyltransferase (EC 2.5.1.19). Genes: aroA (LX24_01529, A0A5S4ZRM6)
  3-phosphoshikimate + phosphoenolpyruvate = 5-O-(1-carboxyvinyl)-3-phosphoshikimate + phosphate [RHEA:21256]
Step 7 of 7: chorismate synthase (EC 4.2.3.5). Genes: aroC (LX24_01796, A0A5S4ZQC0)
  5-O-(1-carboxyvinyl)-3-phosphoshikimate = chorismate + phosphate [RHEA:21020]

Pathway: chorismate biosynthesis (metabolic intermediate biosynthesis) in Desulfallas thermosapovorans DSM 6562.
